L-cysteine biosynthesis in Izhakiella australiensis

Class: Amino-acid biosynthesis. Proteins placed by automatic annotation (unreviewed entries).

Sub-pathway: L-cysteine from L-serine
Step 1 of 2: serine O-acetyltransferase (EC 2.3.1.30). Genes: BTJ39_18495 (A0A1S8YIB2)
  L-serine + acetyl-CoA = O-acetyl-L-serine + CoA [RHEA:24560]
Step 2 of 2: cysteine synthase (EC 2.5.1.47). Genes: BTJ39_15520 (A0A1S8YJ12), BTJ39_15550 (A0A1S8YJ75)
  O-acetyl-L-serine + hydrogen sulfide = L-cysteine + acetate [RHEA:14829]
